Organism: Homo sapiens
Evidence: text mining, prediction, high-throughput screens or automatic expansion of pathway diagrams; not curated as such by hand

Text-mined or predicted regulation:
- Transcription factors without a cited paper, each regulates transcription of [this gene product]: CEBPA, CTCF, ETS1, FOXA1, RUNX1, SOX2, TFAP2C [PAZAR, DoRothEA confidence D]; KMT2A, SOX9, TGIF2, ZBTB11, ZFX, ZHX2 [ReMap, DoRothEA confidence D]

Target: ZBTB1
Identifier: Q9Y2K1
Protein name: Zinc finger and BTB domain-containing protein 1